# Csf1
Organism: Rattus norvegicus
Protein name: Macrophage colony-stimulating factor 1

Receptors in cell-cell communication lists:
1. Csf1r (Macrophage colony-stimulating factor 1 receptor): listed by ConnectomeDB2025; inferred from the human pair; PMID 2408759, 8355686